Oxidative phosphorylation - Ornithodoros turicata (relapsing fever tick)
KEGG pathway oti00190
Organism: Ornithodoros turicata (relapsing fever tick) (Eukaryotes > Animals > other Arthropods > Chelicerates)
Genes are placed on KEGG's reference pathway by orthology. The organism may not use every step.
Only part of this genome's gene assignments is listed here.
Class: Metabolism > Energy metabolism

[Reactions]
Succinate + Quinone => Fumarate + Hydroquinone. Quinone + Succinate <=> Hydroquinone + Fumarate (R02164, EC 1.3.5.1). Catalysed by succinate dehydrogenase (ubiquinone) flavoprotein subunit: SdhA (135394257); succinate dehydrogenase (ubiquinone) iron-sulfur subunit: 135371029.
Ubiquinone + NADH + H+ => Ubiquinol + NAD+. Ubiquinone + NADH + H+ + 4 H+ <=> Ubiquinol + NAD+ + 4 H+ (R11945, EC 7.1.1.2). Catalysed by NADH dehydrogenase (ubiquinone) Fe-S protein 2: ND-49 (135385508); NADH dehydrogenase (ubiquinone) Fe-S protein 8: ND-23 (135370193); NADH dehydrogenase (ubiquinone) flavoprotein 1: 135396432.
Ubiquinone + Succinate <=> Ubiquinol + Fumarate (R13223, EC 1.3.5.1). Catalysed by succinate dehydrogenase (ubiquinone) flavoprotein subunit: SdhA; succinate dehydrogenase (ubiquinone) iron-sulfur subunit: 135371029.

[Other genes on the map]
ATP8 (38339201): F-type H+-transporting ATPase subunit 8 [K02125]
ATPsynbeta (135366421): F-type H+-transporting ATPase subunit beta [K02133; EC 7.1.2.2]
ATPsyndelta (135390917): F-type H+-transporting ATPase subunit delta [K02134]
ATPsyngamma (135399072): F-type H+-transporting ATPase subunit gamma [K02136]
135385938: V-type H+-transporting ATPase subunit A [K02145; EC 7.1.2.2]
VhaAC39-1 (135378608): V-type H+-transporting ATPase subunit d [K02146]
Vha55 (135377326): V-type H+-transporting ATPase subunit B [K02147]
Vha44 (135390928): V-type H+-transporting ATPase subunit C [K02148]
135397208: V-type H+-transporting ATPase subunit D [K02149]
Vha26 (135401230): V-type H+-transporting ATPase subunit E [K02150]
Vha14-1 (135385728): V-type H+-transporting ATPase subunit F [K02151]
Vha100-1 (135386367): V-type H+-transporting ATPase subunit a [K02154]
135394791: V-type H+-transporting ATPase 16kDa proteolipid subunit [K02155]
COX1 (38339199): cytochrome c oxidase subunit 1 [K02256; EC 7.1.1.9]
135376874: cytochrome c oxidase subunit 3 [K02262]
COX3 (38339186): cytochrome c oxidase subunit 3 [K02262]
COX5A (135388827): cytochrome c oxidase subunit 5a [K02264]
ND-B14 (135393519): NADH dehydrogenase (ubiquinone) 1 alpha subcomplex subunit 6 [K03950]
135365862: cytochrome c [K08738]
NP15.6 (135396563): NADH dehydrogenase (ubiquinone) 1 beta subcomplex subunit 11 [K11351]
